Polyketide sugar unit biosynthesis - Candidatus Nitrotoga arctica
KEGG pathway narc00523
Organism: Candidatus Nitrotoga arctica (Prokaryotes > Bacteria > Betaproteobacteria > Nitrotoga)
Projected from a reference pathway through KEGG orthologs, so not all of it need apply to this organism.
Class: Metabolism > Metabolism of terpenoids and polyketides

## dTDP-L-Rha biosynthesis, Glc-1P => dTDP-L-Rha (module M00793, complete in this genome)
(1) D-Glucose 1-phosphate => dTDP-glucose. dTTP + D-Glucose 1-phosphate <=> Diphosphate + dTDP-glucose (R02328, EC 2.7.7.24). Catalysed by glucose-1-phosphate thymidylyltransferase: rfbA (NTG6680_2783).
(2) dTDP-glucose => dTDP-4-oxo-6-deoxy-D-glucose. dTDP-glucose <=> dTDP-4-oxo-6-deoxy-D-glucose + H2O (R06513, EC 4.2.1.46). Catalysed by dTDP-glucose 4,6-dehydratase: rfbB (NTG6680_2782).
(3) dTDP-4-oxo-6-deoxy-D-glucose <=> dTDP-4-dehydro-beta-L-rhamnose (R06514, EC 5.1.3.13). Catalysed by dTDP-4-dehydrorhamnose 3,5-epimerase: rfbC (NTG6680_2784).
(4) dTDP-4-dehydro-beta-L-rhamnose => dTDP-L-rhamnose. dTDP-L-rhamnose + NADP+ <=> dTDP-4-dehydro-beta-L-rhamnose + NADPH + H+ (R02777, EC 1.1.1.133). Catalysed by dTDP-4-dehydrorhamnose reductase: rfbD (NTG6680_2756).

## Modules complete in this genome
  dTDP-L-Rha biosynthesis, Glc-1P => dTDP-L-Rha (M00793)
